# Tryptophan metabolism - Stenotrophomonas sp. KCTC 12332
KEGG pathway stek00380
Organism: Stenotrophomonas sp. KCTC 12332 (Prokaryotes > Bacteria > other Gammaproteobacteria > Stenotrophomonas)
Derived from the reference map by orthology, which does not show that the pathway is active here.
Class: Metabolism > Amino acid metabolism

Tryptophan metabolism, tryptophan => kynurenine => 2-aminomuconate (module M00038, partly present):
Step 1: L-Tryptophan => L-Formylkynurenine. L-Tryptophan + Oxygen <=> L-Formylkynurenine (R00678, EC 1.13.11.11). Catalysed by tryptophan 2,3-dioxygenase: AXG53_15890.
Step 2: L-Formylkynurenine => L-Kynurenine. Reaction R01959. No gene is listed for this step.
Step 3: L-Kynurenine => 3-Hydroxy-L-kynurenine. L-Kynurenine + Oxygen + NADPH + H+ <=> 3-Hydroxy-L-kynurenine + NADP+ + H2O (R01960, EC 1.14.13.9). Catalysed by kynurenine 3-monooxygenase: AXG53_01300.
Step 4: 3-Hydroxy-L-kynurenine => 3-Hydroxyanthranilate. 3-Hydroxy-L-kynurenine + H2O <=> 3-Hydroxyanthranilate + L-Alanine (R02668, EC 3.7.1.3). Catalysed by kynureninase: AXG53_01295.
Step 5: 3-Hydroxyanthranilate => 2-Amino-3-carboxymuconate semialdehyde. 3-Hydroxyanthranilate + Oxygen <=> 2-Amino-3-carboxymuconate semialdehyde (R02665, EC 1.13.11.6). Catalysed by 3-hydroxyanthranilate 3,4-dioxygenase: AXG53_01290.
Step 6: 2-Amino-3-carboxymuconate semialdehyde => 2-Aminomuconate semialdehyde. Reaction R04323. No gene is listed for this step.
Step 7: 2-Aminomuconate semialdehyde => 2-Aminomuconate. Reaction R03889. No gene is listed for this step.

Further reactions:
* 3-Hydroxyanthranilate => Cinnavalininate. 2 3-Hydroxyanthranilate + 4 Oxygen <=> Cinnavalininate + 2 Superoxide + 2 Hydrogen peroxide + 2 H+ (R02670, EC 1.11.1.6). Catalysed by catalase: AXG53_00445, AXG53_03725, AXG53_07750, AXG53_11660.
* L-Formylkynurenine => Formylanthranilate. L-Formylkynurenine + H2O <=> Formylanthranilate + L-Alanine (R03936, EC 3.7.1.3). Catalysed by kynureninase: AXG53_01295.
* L-Kynurenine => Anthranilate. L-Kynurenine + H2O <=> Anthranilate + L-Alanine (R00987, EC 3.7.1.3). Catalysed by kynureninase: AXG53_01295.
* 3-Hydroxykynurenamine => 4,8-Dihydroxyquinoline. 3-Hydroxykynurenamine + Oxygen <=> 4,8-Dihydroxyquinoline + Ammonia + Hydrogen peroxide (R04907, EC 1.4.3.4). Catalysed by monoamine oxidase: AXG53_16830.
* 2-Oxoadipate => Glutaryl-CoA. 2-Oxoadipate + CoA + NAD+ <=> Glutaryl-CoA + CO2 + NADH + H+ (R01933, EC 1.2.1.-). Catalysed by dihydrolipoyl dehydrogenase: AXG53_01495, AXG53_06770; 2-oxoglutarate dehydrogenase E2 component (dihydrolipoamide succinyltransferase): AXG53_01490.
* Glutaryl-CoA => Crotonoyl-CoA. Glutaryl-CoA + Electron-transferring flavoprotein <=> Crotonoyl-CoA + Reduced electron-transferring flavoprotein + CO2 (R02488, EC 1.3.8.6). Catalysed by glutaryl-CoA dehydrogenase: AXG53_16825.
* Crotonoyl-CoA => (S)-3-Hydroxybutanoyl-CoA. (S)-3-Hydroxybutanoyl-CoA <=> Crotonoyl-CoA + H2O (R03026, EC 4.2.1.17). Catalysed by 3-hydroxyacyl-CoA dehydrogenase / enoyl-CoA hydratase / 3-hydroxybutyryl-CoA epimerase: AXG53_11585.
* (S)-3-Hydroxybutanoyl-CoA => Acetoacetyl-CoA. (S)-3-Hydroxybutanoyl-CoA + NAD+ <=> Acetoacetyl-CoA + NADH + H+ (R01975, EC 1.1.1.35). Catalysed by 3-hydroxyacyl-CoA dehydrogenase / enoyl-CoA hydratase / 3-hydroxybutyryl-CoA epimerase: AXG53_11585.
* Acetoacetyl-CoA => Acetyl-CoA. 2 Acetyl-CoA <=> CoA + Acetoacetyl-CoA (R00238, EC 2.3.1.9). Catalysed by acetyl-CoA C-acetyltransferase: AXG53_11470, AXG53_18610.
* 5-Hydroxykynurenamine => 4,6-Dihydroxyquinoline. 5-Hydroxykynurenamine + H2O + Oxygen <=> 4,6-Dihydroxyquinoline + Ammonia + Hydrogen peroxide + H2O (R04908, EC 1.4.3.4). Catalysed by monoamine oxidase: AXG53_16830.
* Serotonin => 5-Hydroxyindoleacetaldehyde. Serotonin + H2O + Oxygen <=> 5-Hydroxyindoleacetaldehyde + Ammonia + Hydrogen peroxide (R02908, EC 1.4.3.4). Catalysed by monoamine oxidase: AXG53_16830.
* Tryptamine => Indole-3-acetaldehyde. Tryptamine + H2O + Oxygen <=> Indole-3-acetaldehyde + Ammonia + Hydrogen peroxide (R02173, EC 1.4.3.4). Catalysed by monoamine oxidase: AXG53_16830.
